NAD(+) biosynthesis in Hymenobacter chitinivorans DSM 11115

Class: Cofactor biosynthesis. Proteins placed by automatic annotation (unreviewed entries).

Sub-pathway: nicotinate D-ribonucleotide from nicotinate
Step 1 of 1: nicotinate phosphoribosyltransferase (EC 6.3.4.21). Genes: CLV45_3998 (A0A2M9B5X9)
  5-phospho-alpha-D-ribose 1-diphosphate + nicotinate + ATP + H2O = nicotinate beta-D-ribonucleotide + ADP + phosphate + diphosphate [RHEA:36163]

Sub-pathway: quinolinate from L-kynurenine
Step 1 of 3: kynurenine 3-monooxygenase (EC 1.14.13.9). Genes: kmo (CLV45_4200, A0A2M9AS16)
  L-kynurenine + NADPH + O2 + H(+) = 3-hydroxy-L-kynurenine + NADP(+) + H2O [RHEA:20545]
Step 2 of 3: kynureninase (EC 3.7.1.3). Genes: kynU (CLV45_4196, A0A2M9AS23)
  3-hydroxy-L-kynurenine + H2O = 3-hydroxyanthranilate + L-alanine + H(+) [RHEA:25143]
  L-kynurenine + H2O = anthranilate + L-alanine + H(+) [RHEA:16813]
Step 3 of 3: 3-hydroxyanthranilate 3,4-dioxygenase (EC 1.13.11.6). Genes: nbaC (CLV45_4193, A0A2M9AS10)
  3-hydroxyanthranilate + O2 = (2Z,4Z)-2-amino-3-carboxymuconate 6-semialdehyde [RHEA:17953]

Sub-pathway: nicotinate D-ribonucleotide from quinolinate
Step 1 of 1: nicotinate-nucleotide diphosphorylase (carboxylating) (EC 2.4.2.19). Genes: CLV45_3449 (A0A2M9B4B4)
  nicotinate beta-D-ribonucleotide + CO2 + diphosphate = quinolinate + 5-phospho-alpha-D-ribose 1-diphosphate + 2 H(+) [RHEA:12733]

Sub-pathway: deamido-NAD(+) from nicotinate D-ribonucleotide
Step 1 of 1: nicotinate-nucleotide adenylyltransferase (EC 2.7.7.18). Genes: nadD (CLV45_2980, A0A2M9B9M1)
  nicotinate beta-D-ribonucleotide + ATP + H(+) = deamido-NAD(+) + diphosphate [RHEA:22860]

Sub-pathway: NAD(+) from deamido-NAD(+) (L-Gln route)
Step 1 of 1: NAD(+) synthase (glutamine-hydrolyzing) (EC 6.3.5.1). Genes: nadE (CLV45_0343, A0A2M9BLW4)
  deamido-NAD(+) + L-glutamine + ATP + H2O = L-glutamate + AMP + diphosphate + NAD(+) + H(+) [RHEA:24384]
